Pathway: Teichoic acid biosynthesis - Echinicola marina
KEGG pathway emai00552
Organism: Echinicola marina (Prokaryotes > Bacteria > Bacteroidota > Echinicola)
Derived from the reference map by orthology, which does not show that the pathway is active here.
Class: Metabolism > Glycan biosynthesis and metabolism

## Reactions
di-trans,poly-cis-Undecaprenyl diphosphate => di-trans,poly-cis-Undecaprenyl phosphate. di-trans,poly-cis-Undecaprenyl diphosphate + H2O <=> di-trans,poly-cis-Undecaprenyl phosphate + Orthophosphate (R05627, EC 3.6.1.27). Catalysed by undecaprenyl-diphosphatase: KZP23_18765; undecaprenyl-diphosphatase: KZP23_19395.
